PSG9: predicted functional interactions
Reactome functional interaction network. Organism: Homo sapiens.

- PSG9 has a predicted functional interaction (classifier score) with PSG1 (0.93), PSG3 (0.95).